Organism: Ditibartonella apis. Proteins placed by automatic annotation (unreviewed entries).

Sub-pathway: dUMP from dCTP (dUTP route)
Step 2 of 2: dUTP diphosphatase (EC 3.6.1.23). Genes: dut (PEB0149_015850, A0A1R0FAY6)
  dUTP + H2O = dUMP + diphosphate + H(+) [RHEA:10248]

Pathway: dUMP biosynthesis (pyrimidine metabolism) in Ditibartonella apis.
